MapMan bin: Protein modification > glycosylation > N-linked glycosylation > complex N-glycan maturation > beta-1,3-galactosyltransferase
Species: Miscanthus sinensis
Database: MapMan bin assignment (PLAZA 5.0)
Identifier: 18.1.1.6.9
Parent bin: Protein modification > glycosylation > N-linked glycosylation > complex N-glycan maturation

Genes assigned to this bin (2):
- Misin07G381700
- Misin18G102200
